# Alanine, aspartate and glutamate metabolism - Sorghum bicolor (sorghum)
KEGG pathway sbi00250
Organism: Sorghum bicolor (sorghum) (Eukaryotes > Plants > Monocots > Grass family)
Projected from a reference pathway through KEGG orthologs, so not all of it need apply to this organism.
Class: Metabolism > Amino acid metabolism

## GABA (gamma-Aminobutyrate) shunt (module M00027, complete in this genome)
1) L-Glutamate => 4-Aminobutanoate. L-Glutamate <=> 4-Aminobutanoate + CO2 (R00261, EC 4.1.1.15). Catalysed by glutamate decarboxylase: 110437016, 8063364, 8065836, 8073378, 8085236.
2) 4-Aminobutanoate <=> Succinate semialdehyde. 4-Aminobutanoate + Pyruvate <=> Succinate semialdehyde + L-Alanine (R10178, EC 2.6.1.96). Catalysed by 4-aminobutyrate---pyruvate transaminase: 8071169, 8072343, 8076546.
3) Succinate semialdehyde => Succinate. Succinate semialdehyde + NAD+ + H2O <=> Succinate + NADH + H+ (R00713, EC 1.2.1.24). Catalysed by succinate-semialdehyde dehydrogenase, mitochondrial: 110434633.

## Further reactions
- L-Glutamate <=> Ammonia + 2-Oxoglutarate. L-Glutamate + NAD+ + H2O <=> 2-Oxoglutarate + Ammonia + NADH + H+ (R00243, EC 1.4.1.3). Catalysed by glutamate dehydrogenase (NAD(P)+): 110433762, 8055934.
- L-Glutamine + 2-Oxoglutarate => L-Glutamate. 2 L-Glutamate + NAD+ <=> L-Glutamine + 2-Oxoglutarate + NADH + H+ (R00093, EC 1.4.1.14). Catalysed by glutamate synthase (NADH): 8068026.
- L-Glutamate <=> Ammonia + 2-Oxoglutarate. L-Glutamate + NADP+ + H2O <=> 2-Oxoglutarate + Ammonia + NADPH + H+ (R00248, EC 1.4.1.3, 1.4.1.4). Catalysed by glutamate dehydrogenase (NAD(P)+): 110433762, 8055934; glutamate dehydrogenase (NADP+): 8078593.
- L-Glutamate => L-Glutamine. ATP + L-Glutamate + Ammonia <=> ADP + Orthophosphate + L-Glutamine (R00253, EC 6.3.1.2). Catalysed by glutamine synthetase: 110431761, 110434374, 110436381, 8056868.
- L-Glutamine => Ammonia + L-Glutamate. L-Glutamine + H2O <=> L-Glutamate + Ammonia (R00256, EC 6.3.5.5). Catalysed by carbamoyl-phosphate synthase large subunit: 8078204; carbamoyl-phosphate synthase small subunit: 8073153.
- L-Glutamine => Carbamoyl phosphate. 2 ATP + L-Glutamine + HCO3- + H2O <=> 2 ADP + Orthophosphate + L-Glutamate + Carbamoyl phosphate (R00575, EC 6.3.5.5). Catalysed by carbamoyl-phosphate synthase large subunit: 8078204; carbamoyl-phosphate synthase small subunit: 8073153.
- 2-Oxoglutaramate => 2-Oxoglutarate. 2-Oxoglutaramate + H2O <=> 2-Oxoglutarate + Ammonia (R00269, EC 3.5.1.3). Catalysed by omega-amidase: 8077325, 8082030.
- L-Glutamine => D-Glucosamine 6-phosphate. L-Glutamine + D-Fructose 6-phosphate <=> L-Glutamate + D-Glucosamine 6-phosphate (R00768, EC 2.6.1.16). Catalysed by glutamine---fructose-6-phosphate transaminase (isomerizing): 8070372.
- L-Glutamine => 5-Phosphoribosylamine. 5-Phosphoribosylamine + Diphosphate + L-Glutamate <=> L-Glutamine + 5-Phospho-alpha-D-ribose 1-diphosphate + H2O (R01072, EC 2.4.2.14). Catalysed by amidophosphoribosyltransferase: 8058504, 8060995.
- (S)-1-Pyrroline-5-carboxylate <=> L-Glutamate. (S)-1-Pyrroline-5-carboxylate + NAD+ + 2 H2O <=> L-Glutamate + NADH + H+ (R00707, EC 1.2.1.88). Catalysed by 1-pyrroline-5-carboxylate dehydrogenase: 8068986.
- (S)-1-Pyrroline-5-carboxylate <=> L-Glutamate. (S)-1-Pyrroline-5-carboxylate + NADP+ + 2 H2O <=> L-Glutamate + NADPH + H+ (R00708, EC 1.2.1.88). Catalysed by 1-pyrroline-5-carboxylate dehydrogenase: 8068986.
- L-Alanine <=> Pyruvate. L-Alanine + 2-Oxoglutarate <=> Pyruvate + L-Glutamate (R00258, EC 2.6.1.2). Catalysed by alanine transaminase: 110429736, 110432468, 8063302, 8079194; glutamate--glyoxylate aminotransferase: 110432565.
- L-Alanine => Pyruvate. L-Alanine + Glyoxylate <=> Pyruvate + Glycine (R00369, EC 2.6.1.44). Catalysed by alanine-glyoxylate transaminase / (R)-3-amino-2-methylpropionate-pyruvate transaminase: 8059808, 8064129, 8082323; alanine-glyoxylate transaminase / serine-glyoxylate transaminase / serine-pyruvate transaminase: 8055196; glutamate--glyoxylate aminotransferase: 110432565.
- 2-Oxosuccinamate => Oxaloacetate. 2-Oxosuccinamate + H2O <=> Oxaloacetate + Ammonia (R00348, EC 3.5.1.3). Catalysed by omega-amidase: 8077325, 8082030.
- L-Aspartate <=> Oxaloacetate. L-Aspartate + 2-Oxoglutarate <=> Oxaloacetate + L-Glutamate (R00355, EC 2.6.1.1). Catalysed by aspartate aminotransferase, chloroplastic: 110434826; aspartate aminotransferase, cytoplasmic: 110433801; aspartate aminotransferase, mitochondrial: 110435098.
- L-Aspartate => Oxaloacetate. L-Aspartate + H2O + Oxygen <=> Oxaloacetate + Ammonia + Hydrogen peroxide (R00357, EC 1.4.3.16). Catalysed by L-aspartate oxidase: 8069937.
- L-Asparagine => L-Aspartate. L-Asparagine + H2O <=> L-Aspartate + Ammonia (R00485, EC 3.5.1.1). Catalysed by L-asparaginase / beta-aspartyl-peptidase: 8062982, 8079595.
- L-Aspartate <=> L-Asparagine. ATP + L-Aspartate + L-Glutamine + H2O <=> AMP + Diphosphate + L-Asparagine + L-Glutamate (R00578, EC 6.3.5.4). Catalysed by asparagine synthase (glutamine-hydrolysing): 110430248, 8065772, 8067575.
- L-Aspartate => N6-(1,2-Dicarboxyethyl)-AMP. GTP + IMP + L-Aspartate <=> GDP + Orthophosphate + N6-(1,2-Dicarboxyethyl)-AMP (R01135, EC 6.3.4.4). Catalysed by adenylosuccinate synthase: 8059802, 8062947.
- N6-(1,2-Dicarboxyethyl)-AMP => Fumarate. N6-(1,2-Dicarboxyethyl)-AMP <=> Fumarate + AMP (R01083, EC 4.3.2.2). Catalysed by adenylosuccinate lyase: 8082874.
- L-Aspartate => N-Carbamoyl-L-aspartate. Carbamoyl phosphate + L-Aspartate <=> Orthophosphate + N-Carbamoyl-L-aspartate (R01397, EC 2.1.3.2). Catalysed by aspartate carbamoyltransferase catalytic subunit: 110436769.
- L-Aspartate => N-(L-Arginino)succinate. ATP + L-Citrulline + L-Aspartate <=> AMP + Diphosphate + N-(L-Arginino)succinate (R01954, EC 6.3.4.5). Catalysed by argininosuccinate synthase: 8086129.
- N-(L-Arginino)succinate => Fumarate. N-(L-Arginino)succinate <=> Fumarate + L-Arginine (R01086, EC 4.3.2.1). Catalysed by argininosuccinate lyase: 8081084.

## Modules complete in this genome
- GABA (gamma-Aminobutyrate) shunt (M00027)
